A KEGG organism pathway
Organism: Streptomyces rubrolavendulae (Prokaryotes > Bacteria > Actinomycetota > Streptomyces)
Derived from the reference map by orthology, which does not show that the pathway is active here.

Reaction sequence 1
(1) Pyruvate => (S)-2-Acetolactate. (S)-2-Acetolactate + CO2 <=> 2 Pyruvate (R00226, EC 2.2.1.6). Catalysed by acetolactate synthase I/II/III large subunit: ilvB1 (A4G23_04073), ilvB (A4G23_01807); acetolactate synthase I/III small subunit: ilvH (A4G23_04074).
(2) (S)-2-Acetolactate <=> 3-Hydroxy-3-methyl-2-oxobutanoic acid (R05071, EC 1.1.1.86). Catalysed by ketol-acid reductoisomerase: ilvC (A4G23_04075).
(3) 3-Hydroxy-3-methyl-2-oxobutanoic acid <=> (R)-2,3-Dihydroxy-3-methylbutanoate. (R)-2,3-Dihydroxy-3-methylbutanoate + NADP+ <=> 3-Hydroxy-3-methyl-2-oxobutanoic acid + NADPH + H+ (R04440, EC 1.1.1.86). Catalysed by ketol-acid reductoisomerase: ilvC.
* Alternative to steps 2-3: (S)-2-Acetolactate => (R)-2,3-Dihydroxy-3-methylbutanoate. (R)-2,3-Dihydroxy-3-methylbutanoate + NADP+ <=> (S)-2-Acetolactate + NADPH + H+ (R04439, EC 1.1.1.86). Catalysed by ketol-acid reductoisomerase: ilvC.
(4) (R)-2,3-Dihydroxy-3-methylbutanoate => 3-Methyl-2-oxobutanoic acid. (R)-2,3-Dihydroxy-3-methylbutanoate <=> 3-Methyl-2-oxobutanoic acid + H2O (R04441, EC 4.2.1.9). Catalysed by dihydroxy-acid dehydratase: ilvD (A4G23_03149).
(5) 3-Methyl-2-oxobutanoic acid => L-Valine. L-Valine + 2-Oxoglutarate <=> 3-Methyl-2-oxobutanoic acid + L-Glutamate (R01214, EC 2.6.1.42). Catalysed by branched-chain amino acid aminotransferase: ilvE_2 (A4G23_04084), ilvE_1 (A4G23_00790).
(6) New starting compound: 2-Oxobutanoate => (S)-2-Aceto-2-hydroxybutanoate. Pyruvate + 2-Oxobutanoate <=> (S)-2-Aceto-2-hydroxybutanoate + CO2 (R08648, EC 2.2.1.6). Catalysed by acetolactate synthase I/II/III large subunit: ilvB1, ilvB; acetolactate synthase I/III small subunit: ilvH.
(7) (S)-2-Aceto-2-hydroxybutanoate <=> (R)-3-Hydroxy-3-methyl-2-oxopentanoate (R05069, EC 1.1.1.86). Catalysed by ketol-acid reductoisomerase: ilvC.
(8) (R)-3-Hydroxy-3-methyl-2-oxopentanoate <=> (R)-2,3-Dihydroxy-3-methylpentanoate. (R)-2,3-Dihydroxy-3-methylpentanoate + NADP+ <=> (R)-3-Hydroxy-3-methyl-2-oxopentanoate + NADPH + H+ (R05068, EC 1.1.1.86). Catalysed by ketol-acid reductoisomerase: ilvC.
(9) (R)-2,3-Dihydroxy-3-methylpentanoate => (S)-3-Methyl-2-oxopentanoic acid. (R)-2,3-Dihydroxy-3-methylpentanoate <=> (S)-3-Methyl-2-oxopentanoic acid + H2O (R05070, EC 4.2.1.9). Catalysed by dihydroxy-acid dehydratase: ilvD.
(10) (S)-3-Methyl-2-oxopentanoic acid => L-Isoleucine. L-Isoleucine + 2-Oxoglutarate <=> (S)-3-Methyl-2-oxopentanoic acid + L-Glutamate (R02199, EC 2.6.1.42). Catalysed by branched-chain amino acid aminotransferase: ilvE_2, ilvE_1.

Reaction sequence 2
(1) 3-Methyl-2-oxobutanoic acid + Acetyl-CoA => alpha-Isopropylmalate. alpha-Isopropylmalate + CoA <=> Acetyl-CoA + 3-Methyl-2-oxobutanoic acid + H2O (R01213, EC 2.3.3.13). Catalysed by 2-isopropylmalate synthase: leuA_2 (A4G23_04090), leuA_1 (A4G23_01602), leuA_3 (A4G23_05517).
(2) alpha-Isopropylmalate <=> (2R,3S)-3-Isopropylmalate. alpha-Isopropylmalate <=> 2-Isopropylmaleate + H2O (R03968, EC 4.2.1.33). Catalysed by 3-isopropylmalate/(R)-2-methylmalate dehydratase large subunit: leuC_1 (A4G23_04114), leuC_2 (A4G23_05513); 3-isopropylmalate/(R)-2-methylmalate dehydratase small subunit: leuD_1 (A4G23_04115), leuD_2 (A4G23_05514). Then: (2R,3S)-3-Isopropylmalate <=> 2-Isopropylmaleate + H2O (R04001, EC 4.2.1.33). Catalysed by 3-isopropylmalate/(R)-2-methylmalate dehydratase large subunit: leuC_1, leuC_2; 3-isopropylmalate/(R)-2-methylmalate dehydratase small subunit: leuD_1, leuD_2.
(3) (2R,3S)-3-Isopropylmalate => 4-Methyl-2-oxopentanoate. (2R,3S)-3-Isopropylmalate + NAD+ <=> (2S)-2-Isopropyl-3-oxosuccinate + NADH + H+ (R04426, EC 1.1.1.85). Catalysed by 3-isopropylmalate dehydrogenase: leuB (A4G23_04083). Then: 4-Methyl-2-oxopentanoate + CO2 <=> (2S)-2-Isopropyl-3-oxosuccinate (R01652). Non-enzymatic.

Reaction sequence 3 (genes listed for only part of it)
(1) Pyruvate => (R)-2-Methylmalate. Reaction R07399. No gene is listed for this step.
(2) (R)-2-Methylmalate => 2-Methylmaleate. (R)-2-Methylmalate <=> 2-Methylmaleate + H2O (R03896, EC 4.2.1.35). Catalysed by 3-isopropylmalate/(R)-2-methylmalate dehydratase large subunit: leuC_1, leuC_2; 3-isopropylmalate/(R)-2-methylmalate dehydratase small subunit: leuD_1, leuD_2.
(3) 2-Methylmaleate => D-erythro-3-Methylmalate. 2-Methylmaleate + H2O <=> D-erythro-3-Methylmalate (R03898, EC 4.2.1.35). Catalysed by 3-isopropylmalate/(R)-2-methylmalate dehydratase large subunit: leuC_1, leuC_2; 3-isopropylmalate/(R)-2-methylmalate dehydratase small subunit: leuD_1, leuD_2.
(4) D-erythro-3-Methylmalate => 2-Oxobutanoate. 2-Oxobutanoate + CO2 + NADH + H+ <=> D-erythro-3-Methylmalate + NAD+ (R00994, EC 1.1.1.85). Catalysed by 3-isopropylmalate dehydrogenase: leuB.

Further reactions
* L-Threonine => 2-Oxobutanoate. L-Threonine <=> 2-Oxobutanoate + Ammonia (R00996, EC 4.3.1.19). Catalysed by threonine dehydratase: psdht (A4G23_02311), tdcB (A4G23_03637).
* 3-Methyl-2-oxobutanoic acid <=> L-Valine. L-Valine + Pyruvate <=> 3-Methyl-2-oxobutanoic acid + L-Alanine (R01215, EC 2.6.1.66). Catalysed by alanine-synthesizing transaminase: alaA_2 (A4G23_03655), alaA_1 (A4G23_01179).
* L-Leucine <=> 4-Methyl-2-oxopentanoate. L-Leucine + 2-Oxoglutarate <=> 4-Methyl-2-oxopentanoate + L-Glutamate (R01090, EC 2.6.1.42). Catalysed by branched-chain amino acid aminotransferase: ilvE_2, ilvE_1.

Name of this pathway: Valine, leucine and isoleucine biosynthesis - Streptomyces rubrolavendulae
KEGG pathway srn00290
Class: Metabolism > Amino acid metabolism

Modules complete in this genome
* Valine/isoleucine biosynthesis, pyruvate => valine / 2-oxobutanoate => isoleucine (M00019)
* Isoleucine biosynthesis, threonine => 2-oxobutanoate => isoleucine (M00570)
* Leucine biosynthesis, 2-oxoisovalerate => 2-oxoisocaproate (M00432)
